# Vesicle trafficking > ER export trafficking > vesicle tethering

Organism: Miscanthus sinensis
Source: MapMan bin assignment (PLAZA 5.0)

Vesicle trafficking > ER export trafficking > vesicle tethering > TRAPP-I tethering complex (18):
Misin01G268600, Misin02G045000, Misin02G119600, Misin03G366300, Misin04G401700, Misin05G326300, Misin06G323900, Misin07G403800, Misin08G199100, Misin11G056800, Misin11G258200, Misin12G060800, Misin12G265000, Misin16G220100, Misin18G045100, Misin18G049900, Misin18G278700, Misin19G041000

Identifier: 22.1.3
Parent bin: Vesicle trafficking > ER export trafficking
Child terms with annotated genes: Vesicle trafficking > ER export trafficking > vesicle tethering > TRAPP-I tethering complex (18)
